L-kynurenine degradation in Trujillonella endophytica

Class: Amino-acid degradation. Proteins placed by automatic annotation (unreviewed entries).

Sub-pathway: L-alanine and anthranilate from L-kynurenine
Step 1 of 1: kynureninase (EC 3.7.1.3). Genes: kynU (SAMN05660991_00966, A0A1H8R395)
  3-hydroxy-L-kynurenine + H2O = 3-hydroxyanthranilate + L-alanine + H(+) [RHEA:25143]
  L-kynurenine + H2O = anthranilate + L-alanine + H(+) [RHEA:16813]
